Organism: Mus musculus (translated from human by orthology)
Evidence: text mining, prediction, high-throughput screens or automatic expansion of pathway diagrams; not curated as such by hand

Text-mined or predicted regulation:
Transcription factors without a cited paper, each regulates transcription of [this gene product]: Cebpa, Ctcf, E2f1, Egr1, Ets1, Fos, Foxa1, Sox2, Spi1, Stat1, Tfap2c [PAZAR, DoRothEA confidence D]; Elk4 [ARACNe-GTEx, ReMap, DoRothEA confidence C]; Runx1 [ARACNe-GTEx, PAZAR, DoRothEA confidence D]

Target: Slc4a7
Identifier: F8VQC9